EMBL GEMs Corynebacterium simulans PES1: Threonine and Lysine Metabolism
Organism: Corynebacterium simulans PES1
12 reactions and 15 genes.
The model file names no subsystems; reactions are grouped by the subsystem or pathway that their identifiers have in BiGG, VMH, KEGG or MetaCyc, so a group may be only a fragment of its pathway.

1. Aspartate kinase, EC 2.7.2.4
   L-Aspartate + ATP ⇌ 4-Phospho-L-aspartate + ADP  (cytosol)
   Genes: WP_062036186.1

2. Aspartate-semialdehyde dehydrogenase, EC 1.2.1.11
   L-Aspartate 4-semialdehyde + Nicotinamide adenine dinucleotide phosphate + Phosphate ⇌ 4-Phospho-L-aspartate + H+ + Nicotinamide adenine dinucleotide phosphate - reduced  (cytosol)
   Genes: WP_062036184.1

3. Homoserine dehydrogenase (NADPH), EC 1.1.1.3
   L-Homoserine + Nicotinamide adenine dinucleotide phosphate ⇌ L-Aspartate 4-semialdehyde + H+ + Nicotinamide adenine dinucleotide phosphate - reduced  (cytosol)
   Genes: WP_062035353.1

4. Dihydrodipicolinate synthase
   L-Aspartate 4-semialdehyde + Pyruvate → 2,3-Dihydrodipicolinate + H+ + 2 H2O  (cytosol)
   Genes: WP_062038582.1

5. Dihydrodipicolinate reductase (NADPH), EC 1.3.1.26
   2,3-Dihydrodipicolinate + H+ + Nicotinamide adenine dinucleotide phosphate - reduced → Nicotinamide adenine dinucleotide phosphate + 2,3,4,5-Tetrahydrodipicolinate  (cytosol)
   Genes: WP_062038576.1

6. Tetrahydrodipicolinate succinylase, EC 2.3.1.117
   H2O + Succinyl-CoA + 2,3,4,5-Tetrahydrodipicolinate → Coenzyme A + N-Succinyl-2-L-amino-6-oxoheptanedioate  (cytosol)
   Genes: WP_062035452.1

7. Succinyldiaminopimelate transaminase, EC 2.6.1.17
   2-Oxoglutarate + N-Succinyl-LL-2,6-diaminoheptanedioate ⇌ L-Glutamate + N-Succinyl-2-L-amino-6-oxoheptanedioate  (cytosol)
   Genes: WP_062035463.1 or WP_062035630.1

8. Homoserine kinase, EC 2.7.1.39
   ATP + L-Homoserine → ADP + H+ + O-Phospho-L-homoserine  (cytosol)
   Genes: WP_062035351.1

9. Threonine synthase, EC 4.2.3.1
   H2O + O-Phospho-L-homoserine → Phosphate + L-Threonine  (cytosol)
   Genes: WP_062039424.1

10. Succinyl-diaminopimelate desuccinylase, EC 3.5.1.18
   H2O + N-Succinyl-LL-2,6-diaminoheptanedioate → LL-2,6-Diaminoheptanedioate + Succinate  (cytosol)
   Genes: WP_062035448.1 or WP_062035638.1 or WP_062036344.1

11. Diaminopimelate epimerase, EC 5.1.1.7
   LL-2,6-Diaminoheptanedioate ⇌ Meso-2,6-Diaminoheptanedioate  (cytosol)
   Genes: WP_061923034.1

12. Diaminopimelate decarboxylase, EC 4.1.1.20
   Meso-2,6-Diaminoheptanedioate + H+ → CO2 + L-Lysine  (cytosol)
   Genes: WP_062035355.1